Organism: Rothia amarae. Proteins placed by automatic annotation (unreviewed entries).

Other members. Genes: pafA (IDM48_06260, A0A7H2BH87)

Pathway: protein pupylation (protein modification) in Rothia amarae.
